Aminoacyl-tRNA synthetases in Methylophilus TWE2

Genome GCF_001183865.1 (Betaproteobacteria); 22 of 26 orthologous groups present.

- AlaS, Alanyl-tRNA synthetase (COG0013; EC 6.1.1.7): ACJ67_RS04950 (WP_049638123.1, 878 aa)
  tRNA(Ala) + L-alanine + ATP = L-alanyl-tRNA(Ala) + AMP + diphosphate
- ArgS, Arginyl-tRNA synthetase (COG0018; EC 6.1.1.19): ACJ67_RS14320 (WP_049639650.1, 552 aa)
  tRNA(Arg) + L-arginine + ATP = L-arginyl-tRNA(Arg) + AMP + diphosphate
- AspS, Aspartyl-tRNA synthetase (COG0173; EC 6.1.1.12): ACJ67_RS13125 (WP_049639454.1, 596 aa)
  tRNA(Asp) + L-aspartate + ATP = L-aspartyl-tRNA(Asp) + AMP + diphosphate
- CysS, Cysteinyl-tRNA synthetase (COG0215; EC 6.1.1.16): ACJ67_RS11990 (WP_082164033.1, 453 aa)
  tRNA(Cys) + L-cysteine + ATP = L-cysteinyl-tRNA(Cys) + AMP + diphosphate
- GatA, Asp-tRNAAsn/Glu-tRNAGln amidotransferase A subunit or related amidase (COG0154; EC 6.3.5.7): ACJ67_RS00590 (WP_049637458.1, 496 aa), ACJ67_RS01995 (WP_049637671.1, 600 aa), ACJ67_RS03685 (WP_049637923.1, 442 aa), ACJ67_RS03705 (WP_049639751.1, 445 aa)
  L-glutamyl-tRNA(Gln) + L-glutamine + ATP + H2O = L-glutaminyl-tRNA(Gln) + L-glutamate + ADP + phosphate + H(+)
- GatB, Asp-tRNAAsn/Glu-tRNAGln amidotransferase B subunit (COG0064): ACJ67_RS00595 (WP_049637459.1, 481 aa)
- GatC, Asp-tRNAAsn/Glu-tRNAGln amidotransferase C subunit (COG0721): ACJ67_RS00585 (WP_018985381.1, 95 aa)
- GlyS, Glycyl-tRNA synthetase beta subunit (COG0751; EC 6.1.1.14): ACJ67_RS11885 (WP_049639250.1, 699 aa)
  tRNA(Gly) + glycine + ATP = glycyl-tRNA(Gly) + AMP + diphosphate
- GlyQ, Glycyl-tRNA synthetase alpha subunit (COG0752; EC 6.1.1.14): ACJ67_RS11890 (WP_178055179.1, 313 aa)
  tRNA(Gly) + glycine + ATP = glycyl-tRNA(Gly) + AMP + diphosphate
- HisS, Histidyl-tRNA synthetase (COG0124; EC 6.1.1.21): ACJ67_RS06785 (WP_049638421.1, 419 aa)
  tRNA(His) + L-histidine + ATP = L-histidyl-tRNA(His) + AMP + diphosphate + H(+)
- IleS, Isoleucyl-tRNA synthetase (COG0060; EC 6.1.1.5): ACJ67_RS03525 (WP_049637900.1, 969 aa)
  tRNA(Ile) + L-isoleucine + ATP = L-isoleucyl-tRNA(Ile) + AMP + diphosphate
- LeuS, Leucyl-tRNA synthetase (COG0495; EC 6.1.1.4): ACJ67_RS10135 (WP_049638974.1, 871 aa)
  tRNA(Leu) + L-leucine + ATP = L-leucyl-tRNA(Leu) + AMP + diphosphate
- LysU, Lysyl-tRNA synthetase (class II) (COG1190; EC 6.1.1.6): ACJ67_RS09515 (WP_049638870.1, 512 aa)
  tRNA(Lys) + L-lysine + ATP = L-lysyl-tRNA(Lys) + AMP + diphosphate
- MetG, Methionyl-tRNA synthetase (COG0143; EC 6.1.1.10): ACJ67_RS06235 (WP_049638332.1, 683 aa)
  tRNA(Met) + L-methionine + ATP = L-methionyl-tRNA(Met) + AMP + diphosphate
- PheS, Phenylalanyl-tRNA synthetase alpha subunit (COG0016; EC 6.1.1.20): ACJ67_RS05135 (WP_049638150.1, 333 aa)
  tRNA(Phe) + L-phenylalanine + ATP = L-phenylalanyl-tRNA(Phe) + AMP + diphosphate + H(+)
- PheT, Phenylalanyl-tRNA synthetase beta subunit (COG0072; EC 6.1.1.20): ACJ67_RS05140 (WP_049638151.1, 782 aa)
  tRNA(Phe) + L-phenylalanine + ATP = L-phenylalanyl-tRNA(Phe) + AMP + diphosphate + H(+)
- ProS, Prolyl-tRNA synthetase (COG0442; EC 6.1.1.15): ACJ67_RS11760 (WP_049639229.1, 569 aa)
  tRNA(Pro) + L-proline + ATP = L-prolyl-tRNA(Pro) + AMP + diphosphate
- SerS, Seryl-tRNA synthetase (COG0172; EC 6.1.1.11): ACJ67_RS09685 (WP_049638899.1, 423 aa)
  (1) tRNA(Ser) + L-serine + ATP = L-seryl-tRNA(Ser) + AMP + diphosphate + H(+). (2) tRNA(Sec) + L-serine + ATP = L-seryl-tRNA(Sec) + AMP + diphosphate + H(+)
- TrpS, Tryptophanyl-tRNA synthetase (COG0180; EC 6.1.1.2): ACJ67_RS06540 (WP_049638381.1, 339 aa)
  tRNA(Trp) + L-tryptophan + ATP = L-tryptophyl-tRNA(Trp) + AMP + diphosphate + H(+)
- TyrS, Tyrosyl-tRNA synthetase (COG0162; EC 6.1.1.1): ACJ67_RS13320 (WP_049639487.1, 411 aa)
  tRNA(Tyr) + L-tyrosine + ATP = L-tyrosyl-tRNA(Tyr) + AMP + diphosphate + H(+)
- ThrS, Threonyl-tRNA synthetase (COG0441; EC 6.1.1.3): ACJ67_RS05115 (WP_049639784.1, 640 aa)
  tRNA(Thr) + L-threonine + ATP = L-threonyl-tRNA(Thr) + AMP + diphosphate + H(+)
- ValS, Valyl-tRNA synthetase (COG0525; EC 6.1.1.9): ACJ67_RS01040 (WP_049637511.1, 965 aa)
  tRNA(Val) + L-valine + ATP = L-valyl-tRNA(Val) + AMP + diphosphate
Not found in this genome: AsnS (COG0017), GRS1 (COG0423), LysS (COG1384), SepRS (COG2024)
